Cholesterol metabolism in Clostridium polynesiense MS1
Subsystem of AGORA2 Clostridium polynesiense MS1, a genome-scale metabolic model of Clostridium polynesiense MS1, version 2.01. It holds 4 reactions and 4 genes.

1. Dimethylallyltranstransferase (DMATT), EC 2.5.1.1
   Dimethylallyl diphosphate + Isopentenyl diphosphate -> Geranyl diphosphate + Diphosphate  (cytosol)
   Genes: unknown genes and TA89_RS06325 and unknown gene

2. Geranyltranstransferase (GRTT), EC 2.5.1.10
   Geranyl diphosphate + Isopentenyl diphosphate -> Farnesyl diphosphate + Diphosphate  (cytosol)
   Genes: unknown genes and TA89_RS06325 and unknown gene

3. Farnesyltranstransferase (FRTT), EC 2.5.1.29
   Farnesyl diphosphate + Isopentenyl diphosphate -> 2-trans,6-trans,10-trans-geranylgeranyl diphosphate(3-) + Diphosphate  (cytosol)
   Genes: TA89_RS02455 or TA89_RS02450

4. Farnesyltranstransferase (Trans, Trans, Cis-Geranylgeranyl Diphosphate-Generating) (FT), EC 2.5.1.-
   Farnesyl diphosphate + Isopentenyl diphosphate -> Diphosphate + trans,trans,cis-Geranylgeranyl diphosphate  (cytosol)
   Genes: TA89_RS05925